External stimuli response > pathogen > effector-triggered immunity (ETI) network > EDS1-PAD4/SAG101 signalling heterodimers > component PAD4
Hordeum vulgare, MapMan bin assignment (PLAZA 5.0)

Identifier: 26.9.2.4.2
Parent bin: External stimuli response > pathogen > effector-triggered immunity (ETI) network > EDS1-PAD4/SAG101 signalling heterodimers

Genes assigned to this bin (1):
- Horvu_MOREX_4H01G118000
